RNA processing > RNA 5'-end capping > CBP80-CBP20 mRNA Cap-Binding complex (CBC) > component CBP80
Vaccinium macrocarpon, MapMan bin assignment (PLAZA 5.0)

Identifier: 16.1.3.1
Parent bin: RNA processing > RNA 5'-end capping > CBP80-CBP20 mRNA Cap-Binding complex (CBC)

Genes assigned to this bin (1):
- vmacro09771
